Cofactor and Prosthetic Group Biosynthesis in Kaistia adipata DSM 17808
Subsystem of EMBL GEMs Kaistia adipata DSM 17808, a genome-scale metabolic model of Kaistia adipata DSM 17808. It holds 134 reactions and 109 genes.
The model file names no subsystems; reactions are grouped by the subsystem or pathway that their identifiers have in BiGG, VMH, KEGG or MetaCyc, so a group may be only a fragment of its pathway.

- Chorismate + L-Glutamine => 4-amino-4-deoxychorismate + L-Glutamate in the cytosol. 4-amino-4-deoxychorismate synthase (EC 2.6.1.85), encoded by WP_029073693.1.
- 4-amino-4-deoxychorismate => 4-Aminobenzoate + H+ + Pyruvate in the cytosol. 4-aminobenzoate synthase (EC 4.1.3.38), encoded by WP_029073693.1 or WP_029074159.1.
- 4-Aminobenzoate + 6-hydroxymethyl-dihydropterin pyrophosphate => Dihydropteroate + Diphosphate in the cytosol. Dihydropteroate synthase (EC 2.5.1.15), encoded by WP_029075435.1.
- ATP + Dihydropteroate + L-Glutamate => ADP + 7,8-Dihydrofolate + H+ + Phosphate in the cytosol. Dihydrofolate synthase (EC 6.3.2.17), encoded by WP_029075435.1 or WP_029077170.1.
- 7,8-Dihydrofolate + H+ + NADPH <=> NADP+ + 5,6,7,8-Tetrahydrofolate in the cytosol. Dihydrofolate reductase (EC 1.5.1.3), encoded by WP_029076155.1.
- ATP + L-Cysteine + L-Glutamate => ADP + Gamma-L-Glutamyl-L-cysteine + H+ + Phosphate in the cytosol. Gamma-glutamylcysteine synthetase (EC 6.3.2.2), no gene assigned.
- ATP + Gamma-L-Glutamyl-L-cysteine + Glycine => ADP + Reduced glutathione + H+ + Phosphate in the cytosol. Glutathione synthetase (EC 6.3.2.3), encoded by WP_029077226.1.
- Formaldehyde + Reduced glutathione <=> Hydroxymethylglutathione in the cytosol. Formaldehyde glutathione ligase (spontaneous) (EC 4.4.1.22), spontaneous (no gene).
- Hydroxymethylglutathione + NAD+ <=> S-Formylglutathione + H+ + NADH in the cytosol. Formaldehyde dehydrogenase (EC 1.1.1, 1.1.1.284), encoded by WP_029075443.1.
- S-Formylglutathione + H2O => Formate + Reduced glutathione + H+ in the cytosol. S-Formylglutathione hydralase (EC 3.1.2.12), no gene assigned.
- Oxidized glutathione + H+ + NADPH <=> 2 Reduced glutathione + NADP+ in the cytosol. Glutathione oxidoreductase (EC 1.8.1.7), encoded by WP_029075406.1.
- ATP + L-Glutamate + TRNA (Glu) => AMP + L-Glutamyl-tRNA(Glu) + Diphosphate in the cytosol. Glutamyl-tRNA synthetase (EC 6.1.1.24), encoded by WP_029073485.1 or WP_029076040.1.
- L-Glutamyl-tRNA(Glu) + H+ + NADPH => L-Glutamate 1-semialdehyde + NADP+ + TRNA (Glu) in the cytosol. Glutamyl-tRNA reductase (EC 1.2.1.70), no gene assigned.
- L-Glutamate 1-semialdehyde <=> 5-Amino-4-oxopentanoate in the cytosol. Glutamate-1-semialdehyde aminotransferase (EC 5.4.3.8), encoded by WP_029074297.1 or WP_029075048.1.
- 2 5-Amino-4-oxopentanoate => H+ + 2 H2O + Porphobilinogen in the cytosol. Porphobilinogen synthase (EC 4.2.1.24), encoded by WP_035829885.1.
- H2O + 4 Porphobilinogen => Hydroxymethylbilane + 4 Ammonium in the cytosol. Hydroxymethylbilane synthase (EC 4.3.1.8), no gene assigned.
- Hydroxymethylbilane => H2O + Uroporphyrinogen III in the cytosol. Uroporphyrinogen-III synthase (EC 4.2.1.75), no gene assigned.
- 2 S-Adenosyl-L-methionine + Uroporphyrinogen III => 2 S-Adenosyl-L-homocysteine + Dihydrosirohydrochlorin + H+ in the cytosol. Uroporphyrinogen methyltransferase (EC 2.1.1.107), encoded by WP_029074537.1.
- Dihydrosirohydrochlorin + NAD+ => H+ + NADH + Sirohydrochlorin in the cytosol. Sirohydrochlorin dehydrogenase (NAD) (EC 1.3.1.76), encoded by WP_029074537.1.
- Fe2+ + Sirohydrochlorin => 3 H+ + Siroheme in the cytosol. Sirohydrochlorin ferrochelatase (EC 4.99.1.4), encoded by WP_029074537.1.
- 4 H+ + Uroporphyrinogen III => 4 CO2 + Coproporphyrinogen III in the cytosol. Uroporphyrinogen decarboxylase (uroporphyrinogen III) (EC 4.1.1.37), encoded by WP_029077263.1.
- Coproporphyrinogen III + 2 H+ + O2 => 2 CO2 + 2 H2O + Protoporphyrinogen IX in the cytosol. Coproporphyrinogen oxidase (O2 required) (EC 1.3.3.3), encoded by WP_029076374.1.
- 1.5 O2 + Protoporphyrinogen IX => 3 H2O + Protoporphyrin in the cytosol. Protoporphyrinogen oxidase (aerobic) (EC 1.3.3.4), encoded by WP_029075521.1 or WP_029077264.1.
- Fe2+ + Protoporphyrin => 2 H+ + Protoheme in the cytosol. Ferrochelatase (EC 4.99.1.1), encoded by WP_051231721.1.
- Farnesyl diphosphate + H2O + Protoheme => Heme O + Diphosphate in the cytosol. Heme O synthase (EC 2.5.1.-), encoded by WP_029075753.1.
- 2 S-Adenosyl-L-methionine + Coproporphyrinogen III => 2 CO2 + 2 5'-Deoxyadenosine + 2 L-Methionine + Protoporphyrinogen IX in the cytosol. Oxygen Independent coproporphyrinogen-III oxidase (EC 1.3.99.22), encoded by WP_029077224.1.
- 5'-Deoxyadenosine + H2O => 5'-deoxyribose + Adenine in the cytosol. 5'-deoxyadenosine nuclosidase, no gene assigned.
- L-Glutamate + 2-Oxo-3-hydroxy-4-phosphobutanoate <=> 2-Oxoglutarate + O-Phospho-4-hydroxy-L-threonine in the cytosol. O-Phospho-4-hydroxy-L-threonine:2-oxoglutarate aminotransferase (EC 2.6.1.52), no gene assigned.
- H2O + O-Phospho-4-hydroxy-L-threonine => 4-Hydroxy-L-threonine + Phosphate in the cytosol. 4-Hydroxy-L-threonine synthase (EC 4.2.3.1), encoded by WP_029075739.1.
- 4-Hydroxy-L-threonine + ATP => ADP + H+ + O-Phospho-4-hydroxy-L-threonine in the cytosol. 4-Hydroxy-L-threonine kinase (EC 2.7.1), no gene assigned.
- 1-deoxy-D-xylulose 5-phosphate + NAD+ + O-Phospho-4-hydroxy-L-threonine => CO2 + H+ + 2 H2O + NADH + Pyridoxine 5'-phosphate + Phosphate in the cytosol. Pyridoxine 5'-phosphate synthase, encoded by WP_029074153.1 and WP_084639774.1.
- O2 + Pyridoxine 5'-phosphate => Hydrogen peroxide + Pyridoxal 5'-phosphate in the cytosol. Pyridoxine 5'-phosphate oxidase (EC 1.4.3.5), encoded by WP_029075761.1.
- D-Alanine + Pyridoxal 5'-phosphate => Pyridoxamine 5'-phosphate + Pyruvate in the cytosol. D-alanine transaminase, encoded by WP_035830216.1.
- H2O + Pyridoxamine 5'-phosphate => Phosphate + Pyridoxamine in the cytosol. Hypothetical enyme (EC 3.1.3.74), no gene assigned.
- ATP + Pyridoxamine => ADP + H+ + Pyridoxamine 5'-phosphate in the cytosol. Pyridoxamine kinase (EC 2.7.1.35), encoded by WP_084639707.1.
- H2O + O2 + Pyridoxamine 5'-phosphate => Hydrogen peroxide + Ammonium + Pyridoxal 5'-phosphate in the cytosol. Pyridoxamine 5'-phosphate oxidase (EC 1.4.3.5), encoded by WP_029075761.1.
- L-Alanine + Pyridoxal 5'-phosphate => Pyridoxamine 5'-phosphate + Pyruvate in the cytosol. Alanine transaminase, encoded by WP_035830216.1.
- H2O + Pyridoxal 5'-phosphate => Phosphate + Pyridoxal in the cytosol. Pyridoxal 5-phosphate phosphatase (EC 3.1.3.74), encoded by WP_084639707.1.
- ATP + Pyridoxal => ADP + H+ + Pyridoxal 5'-phosphate in the cytosol. Pyridoxal kinase (EC 2.7.1.35), encoded by WP_084639707.1.
- H2O + Pyridoxine 5'-phosphate => Phosphate + Pyridoxine in the cytosol. Pyridoxine 5-phosphate phosphatase (EC 3.1.3.74), encoded by WP_084639707.1.
- ATP + Pyridoxine => ADP + H+ + Pyridoxine 5'-phosphate in the cytosol. Pyridoxine kinase (EC 2.7.1.35), encoded by WP_084639707.1.
- 2-Demethylmenaquinol 8 + S-Adenosyl-L-methionine => S-Adenosyl-L-homocysteine + H+ + Menaquinol 8 in the cytosol. S-adenosylmethione:2-demthylmenaquinole methyltransferase (menaquinone 8) (EC 2.1.1.163), encoded by WP_029076219.1 or WP_029076591.1 or WP_051231970.1.
- L-Aspartate + H+ => Beta-Alanine + CO2 in the cytosol. Aspartate 1-decarboxylase (EC 4.1.1.15), encoded by WP_029073417.1.
- Beta-Alanine + ATP + (R)-Pantoate => AMP + H+ + (R)-Pantothenate + Diphosphate in the cytosol. Pantothenate synthase (EC 6.3.2.1), encoded by WP_029075421.1.
- ATP + (R)-Pantothenate => D-4'-Phosphopantothenate + ADP + H+ in the cytosol. Pantothenate kinase (EC 2.7.1.33), encoded by WP_029077244.1.
- D-4'-Phosphopantothenate + CTP + L-Cysteine => N-((R)-4-Phosphopantothenoyl)-L-cysteine + CMP + H+ + Diphosphate in the cytosol. Phosphopantothenate-cysteine ligase (EC 6.3.2.5), encoded by WP_029077056.1.
- N-((R)-4-Phosphopantothenoyl)-L-cysteine + H+ => CO2 + Pantetheine 4'-phosphate in the cytosol. Phosphopantothenoylcysteine decarboxylase (EC 4.1.1.36), encoded by WP_029077056.1.
- ATP + H+ + Pantetheine 4'-phosphate => Dephospho-CoA + Diphosphate in the cytosol. Pantetheine-phosphate adenylyltransferase (EC 2.7.7.3), encoded by WP_029073917.1.
- ATP + Dephospho-CoA => ADP + CoA + H+ in the cytosol. Dephospho-CoA kinase (EC 2.7.1.24), encoded by WP_029077185.1 or WP_029077259.1.
- L-Cysteine + Dethiobiotin => L-Alanine + Biotin + 2 H+ in the cytosol. Biotin synthase (ala-L producing), encoded by WP_029074970.1.
- Dethiobiotin + 2 Sulfur <=> Biotin + Hydrogen sulfide in the cytosol. Biotin synthase (EC 2.8.1.6), no gene assigned.
- S-Adenosyl-L-methionine + Dethiobiotin + Sulfur => Biotin + 5'-Deoxyadenosine + H+ + L-Methionine in the cytosol. Biotin synthase (EC 2.8.1.6), encoded by WP_029074970.1.
- GTP + H2O => Cyclic pyranopterin monophosphate + Diphosphate in the cytosol. Cyclic pyranopterin monophosphate synthase (EC 4.1.99.18), encoded by WP_029073900.1 and WP_084639658.1.
- Cyclic pyranopterin monophosphate + Cu2+ + 2 MoaD Protein with thiocarboxylate => 5 H+ + 2 MoaD Protein with carboxylate + Molybdopterin in the cytosol. Molybdopterin synthase, no gene assigned.
- ATP + H+ + MoaD Protein with carboxylate => MoaD Protein with bound AMP + Diphosphate in the cytosol. Molybdopterin synthase sulfurylase, no gene assigned.
- IscS with bound sulfur + MoaD Protein with bound AMP + NADH => AMP + IscS sulfur acceptor protein + MoaD Protein with thiocarboxylate + NAD+ in the cytosol. MoaD sulfuration (nadh, assumed), no gene assigned.
- L-Cysteine + IscS sulfur acceptor protein => L-Alanine + IscS with bound sulfur in the cytosol. ISC Cysteine desulfuration, encoded by WP_051231060.1.
- ATP + H+ + Molybdopterin => Adenylated molybdopterin + Diphosphate in the cytosol. Molybdopterin adenylyltransferase (EC 2.7.7.75), encoded by WP_029075715.1 or WP_084639935.1.
- Molybdenum cofactor + Adenylated molybdopterin => AMP + Bis-molybdenum cofactor + Cu2+ in the cytosol. Bis-molybdenum cofactor synthase, encoded by WP_029073901.1 or WP_029075240.1.
- Bis-molybdenum cofactor + GTP + H+ => Bis-molybdopterin mono-guanine dinucleotide + Diphosphate in the cytosol. Bis-molybdopterin guanine dinucleotide synthase (single GDP), encoded by WP_029073849.1.
- Bis-molybdopterin mono-guanine dinucleotide + GTP + H+ => Bis-molybdopterin guanine dinucleotide + Diphosphate in the cytosol. Bis-molybdopterin guanine dinucleotide synthase, encoded by WP_029073849.1.
- 2 H+ + Molybdate + Adenylated molybdopterin => AMP + Cu2+ + H2O + Molybdenum cofactor in the cytosol. Molybdenum cofactor synthase, encoded by WP_029073901.1 or WP_029075240.1.
- D-Ribulose 5-phosphate => 3,4-dihydroxy-2-butanone 4-phosphate + Formate + H+ in the cytosol. 3,4-Dihydroxy-2-butanone-4-phosphate synthase (EC 4.1.99.12), encoded by WP_029074317.1.
- 4-(1-D-Ribitylamino)-5-aminouracil + 3,4-dihydroxy-2-butanone 4-phosphate => 6,7-Dimethyl-8-(1-D-ribityl)lumazine + 2 H2O + Phosphate in the cytosol. Riboflavin synthase (EC 2.5.1.78), encoded by WP_029073810.1.
- 2 6,7-Dimethyl-8-(1-D-ribityl)lumazine => 4-(1-D-Ribitylamino)-5-aminouracil + Riboflavin in the cytosol. Riboflavin synthase (EC 2.5.1.9), encoded by WP_029073810.1 or WP_029073811.1.
- ATP + Riboflavin => ADP + FMN + H+ in the cytosol. Riboflavin kinase (EC 2.7.1.26), encoded by WP_029075821.1.
- ATP + FMN + H+ => FAD + Diphosphate in the cytosol. FMN adenylyltransferase (EC 2.7.7.2), encoded by WP_029075821.1.
- FMN + H+ + NADH => Reduced FMN + NAD+ in the cytosol. FMN reductase (EC 1.5.1.42), encoded by WP_029074228.1 or WP_035830644.1 or WP_084640108.1.
- FMN + H+ + NADPH => Reduced FMN + NADP+ in the cytosol. FMN reductase (EC 1.5.1.39), encoded by WP_035830644.1 or WP_084640108.1.
- H+ + O-Succinylbenzoyl-CoA => 1,4-dihydroxy-2-napthoyl-CoA + H2O in the cytosol. 1,4-dihydroxy-2-napthoyl-CoA synthase, no gene assigned.
- 1,4-dihydroxy-2-napthoyl-CoA + H2O => CoA + 1,4-Dihydroxy-2-naphthoate + H+ in the cytosol. 1,4-dihydroxy-2-napthoyl-CoA thioesterase, encoded by WP_029076648.1.
- 1,4-Dihydroxy-2-naphthoate + All-trans-Octaprenyl diphosphate => 2-Demethylmenaquinone 8 + CO2 + H+ + Diphosphate in the cytosol. 1,4-dihydroxy-2-naphthoate octaprenyltransferase, no gene assigned.
- 2-Demethylmenaquinone 8 + S-Adenosyl-L-methionine => S-Adenosyl-L-homocysteine + H+ + Menaquinone 8 in the cytosol. S-adenosylmethione:2-demethylmenaquinone methyltransferase, encoded by WP_029075097.1 or WP_051231970.1.
- ATP + 1-deoxy-D-xylulose => ADP + 1-deoxy-D-xylulose 5-phosphate + H+ in the cytosol. 1-Deoxy-D-xylulose kinase (EC 2.7.1), encoded by WP_029075664.1 or WP_029076542.1.
- 1-deoxy-D-xylulose 5-phosphate + H+ + NADPH => 2-C-methyl-D-erythritol 4-phosphate + NADP+ in the cytosol. 1-deoxy-D-xylulose reductoisomerase (EC 1.1.1.267), encoded by WP_051230939.1.
- 2-C-methyl-D-erythritol 4-phosphate + CTP + H+ => 4-(cytidine 5'-diphospho)-2-C-methyl-D-erythritol + Diphosphate in the cytosol. 2-C-methyl-D-erythritol 4-phosphate cytidylyltransferase (EC 2.7.7.60), encoded by WP_051231537.1.
- 4-(cytidine 5'-diphospho)-2-C-methyl-D-erythritol + ATP => 2-phospho-4-(cytidine 5'-diphospho)-2-C-methyl-D-erythritol + ADP + H+ in the cytosol. 4-(cytidine 5'-diphospho)-2-C-methyl-D-erythritol kinase (EC 2.7.1.148), encoded by WP_029075714.1.
- 2-phospho-4-(cytidine 5'-diphospho)-2-C-methyl-D-erythritol => 2-C-methyl-D-erythritol 2,4-cyclodiphosphate + CMP in the cytosol. 2-C-methyl-D-erythritol 2,4-cyclodiphosphate synthase (EC 4.6.1.12), encoded by WP_029073718.1.
- 2-C-methyl-D-erythritol 2,4-cyclodiphosphate + NADH => 1-hydroxy-2-methyl-2-(E)-butenyl 4-diphosphate + H2O + NAD+ in the cytosol. 2C-methyl-D-erythritol 2,4 cyclodiphosphate dehydratase, encoded by WP_051231270.1.
- H+ + 1-hydroxy-2-methyl-2-(E)-butenyl 4-diphosphate + NADH => Dimethylallyl diphosphate + H2O + NAD+ in the cytosol. 1-hydroxy-2-methyl-2-(E)-butenyl 4-diphosphate reductase (dmpp) (EC 1.17.1.2), encoded by WP_029077163.1 or WP_051231387.1.
- Dimethylallyl diphosphate + Isopentenyl diphosphate => Geranyl diphosphate + Diphosphate in the cytosol. Dimethylallyltranstransferase (EC 2.5.1.1), encoded by WP_029075120.1 or WP_029075713.1.
- Geranyl diphosphate + Isopentenyl diphosphate => Farnesyl diphosphate + Diphosphate in the cytosol. Geranyltranstransferase (EC 2.5.1.10), encoded by WP_029075120.1 or WP_029075713.1.
- Farnesyl diphosphate + 5 Isopentenyl diphosphate => All-trans-Octaprenyl diphosphate + 5 Diphosphate in the cytosol. Octaprenyl pyrophosphate synthase (EC 2.5.1.90), encoded by WP_029075713.1.
- 4-Hydroxybenzoate + All-trans-Octaprenyl diphosphate => 3-Octaprenyl-4-hydroxybenzoate + Diphosphate in the cytosol. Hydroxybenzoate octaprenyltransferase (EC 2.5.1.39), encoded by WP_029075789.1.
- 3-Octaprenyl-4-hydroxybenzoate + H+ => 2-Octaprenylphenol + CO2 in the cytosol. Octaprenyl-hydroxybenzoate decarboxylase (EC 4.1.1.98), no gene assigned.
- 2-Octaprenylphenol + 0.5 O2 => 2-Octaprenyl-6-hydroxyphenol in the cytosol. 2-Octaprenylphenol hydroxylase, encoded by WP_029077055.1.
- Farnesyl diphosphate + 8 Isopentenyl diphosphate => 8 Diphosphate + Undecaprenyl diphosphate in the cytosol. Undecaprenyl diphosphate synthase (EC 2.5.1, 2.5.1.31, 2.5.1.), encoded by WP_084639668.1.
- H+ + 1-hydroxy-2-methyl-2-(E)-butenyl 4-diphosphate + NADH => H2O + Isopentenyl diphosphate + NAD+ in the cytosol. 1-hydroxy-2-methyl-2-(E)-butenyl 4-diphosphate reductase (ipdp) (EC 1.17.1.2), encoded by WP_029077163.1 or WP_051231387.1.
- D-Erythrose 4-phosphate + H2O + NAD+ <=> 4-Phospho-D-erythronate + 2 H+ + NADH in the cytosol. Erythrose 4-phosphate dehydrogenase (EC 1.2.1.72), encoded by WP_029076661.1.
- 4-Phospho-D-erythronate + NAD+ <=> H+ + NADH + 2-Oxo-3-hydroxy-4-phosphobutanoate in the cytosol. Erythronate 4-phosphate (4per) dehydrogenase (EC 1.1.1.290), no gene assigned.
- FAD + H+ + NADH => FADH2 + NAD+ in the cytosol. FAD reductase (EC 1.5.1.45), encoded by WP_051231408.1.
- ATP + GDP => AMP + H+ + Guanosine 3',5'-bis(diphosphate) in the cytosol. GDP diphosphokinase (EC 2.7.6.5), encoded by WP_029073979.1.
- H2O + Guanosine 3',5'-bis(diphosphate) => GDP + Diphosphate in the cytosol. Guanosine-3',5'-bis(diphosphate) 3'-diphosphatase (EC 3.1.7.2), no gene assigned.
- Reduced glutathione + H2O => Cys-Gly + L-Glutamate in the periplasm. Glutathione hydralase (periplasmic) (EC 3.4.19, 3.4.19.13), no gene assigned.
- GTP + H2O => 2-Amino-4-hydroxy-6-(erythro-1,2,3-trihydroxypropyl)dihydropteridine triphosphate + Formate + H+ in the cytosol. GTP cyclohydrolase I (EC 3.5.4.16), encoded by WP_029073889.1 or WP_029074858.1.
- 2-Amino-4-hydroxy-6-(erythro-1,2,3-trihydroxypropyl)dihydropteridine triphosphate + H2O => Dihydroneopterin monophosphate + H+ + Diphosphate in the cytosol. Dihydroneopterin triphosphate pyrophosphatase (EC 3.6.1.67), encoded by WP_029074906.1 or WP_029074960.1 or WP_029075530.1 or WP_029077045.1 or WP_084639885.1.
- Dihydroneopterin monophosphate + H2O => Dihydroneopterin + Phosphate in the cytosol. Dihydroneopterin monophosphate dephosphorylase (EC 3.6.1.-), encoded by WP_029074960.1 or WP_029077045.1 or WP_084639885.1.
- Dihydroneopterin <=> 6-hydroxymethyl dihydropterin + Glycolaldehyde in the cytosol. Dihydroneopterin aldolase reversible (EC 4.1.2.25), encoded by WP_029074434.1 or WP_029075436.1.
- 6-hydroxymethyl dihydropterin + ATP => 6-hydroxymethyl-dihydropterin pyrophosphate + AMP + H+ in the cytosol. 6-hydroxymethyl-dihydropterin pyrophosphokinase (EC 2.7.6.3), encoded by WP_029075437.1.
- GTP + 3 H2O => 2,5-Diamino-6-(ribosylamino)-4-(3H)-pyrimidinone 5'-phosphate + Formate + 2 H+ + Diphosphate in the cytosol. GTP cyclohydrolase II (25drapp) (EC 3.5.4.25), encoded by WP_029074317.1.
- 2,5-Diamino-6-(ribosylamino)-4-(3H)-pyrimidinone 5'-phosphate + H+ + H2O => 5-Amino-6-(5'-phosphoribosylamino)uracil + Ammonium in the cytosol. Diaminohydroxyphosphoribosylaminopryrimidine deaminase (25drapp) (EC 3.5.4.26), encoded by WP_029073812.1.
- 5-Amino-6-(5'-phosphoribosylamino)uracil + H+ + NADPH => 5-Amino-6-(5'-phosphoribitylamino)uracil + NADP+ in the cytosol. 5-amino-6-(5-phosphoribosylamino)uracil reductase (EC 1.1.1.193), encoded by WP_029073812.1.
- 5-Amino-6-(5'-phosphoribitylamino)uracil + H2O => 4-(1-D-Ribitylamino)-5-aminouracil + Phosphate in the cytosol. Pyrimidine phosphatase (EC 3.1.3.-), no gene assigned.
- ATP + GTP => AMP + Guanosine 3'-diphosphate 5'-triphosphate + H+ in the cytosol. GTP diphosphokinase (EC 2.7.6.5), encoded by WP_029073979.1.
- Guanosine 3'-diphosphate 5'-triphosphate + H2O => GTP + Diphosphate in the cytosol. Guanosine 3'-diphosphate 5'-triphosphate 3'-diphosphatase (EC 3.1.7.2), no gene assigned.
- 4-Methyl-5-(2-hydroxyethyl)-thiazole + ATP => 4-Methyl-5-(2-phosphoethyl)-thiazole + ADP + H+ in the cytosol. Hydroxyethylthiazole kinase (EC 2.7.1.50), encoded by WP_051231408.1.
- 2-Methyl-4-amino-5-hydroxymethylpyrimidine diphosphate + 4-Methyl-5-(2-phosphoethyl)-thiazole + H+ => Diphosphate + Thiamin monophosphate in the cytosol. Thiamine-phosphate diphosphorylase (EC 2.5.1.3), encoded by WP_029075835.1 or WP_029076654.1.
- ATP + Thiamin monophosphate => ADP + Thiamine diphosphate in the cytosol. Thiamine-phosphate kinase (EC 2.7.4.16), encoded by WP_029073808.1.
- 4-Amino-5-hydroxymethyl-2-methylpyrimidine + ATP => 4-Amino-2-methyl-5-phosphomethylpyrimidine + ADP + H+ in the cytosol. Hydroxymethylpyrimidine kinase (ATP) (EC 2.7.1.49), encoded by WP_029074006.1 or WP_029076654.1 or WP_084639707.1.
- 4-Amino-2-methyl-5-phosphomethylpyrimidine + ATP => 2-Methyl-4-amino-5-hydroxymethylpyrimidine diphosphate + ADP in the cytosol. Phosphomethylpyrimidine kinase (EC 2.7.4.7), encoded by WP_029074006.1 or WP_029076654.1.
- Chorismate <=> Isochorismate in the cytosol. Isochorismate synthase (EC 5.4.4.2), no gene assigned.
- H2O + Isochorismate => 2,3-Dihydro-2,3-dihydroxybenzoate + Pyruvate in the cytosol. Isochorismatase (EC 3.3.2.1), no gene assigned.
- 2,3-Dihydro-2,3-dihydroxybenzoate + NAD+ <=> 2,3-Dihydroxybenzoate + H+ + NADH in the cytosol. 2,3-dihydro-2,3-dihydroxybenzoate dehydrogenase (EC 1.3.1.28), encoded by WP_029077069.1.
- 2,3-Dihydroxybenzoate + ATP + H+ => (2,3-Dihydroxybenzoyl)adenylate + Diphosphate in the cytosol. 2,3-dihydroxybenzoate adenylate synthase (EC 2.7.7.58), encoded by WP_029074117.1.
- 3 (2,3-Dihydroxybenzoyl)adenylate + 3 L-seryl-AMP => 6 AMP + Enterochelin + 6 H+ in the cytosol. Enterochelin synthase, no gene assigned.
- H+ + Octanoyl-ACP (n-C8:0ACP) => Acyl carrier protein + Octanoate (protein bound) in the cytosol. Lipoyl(octanoyl) transferase, encoded by WP_029075431.1.
- [4Fe-4S] iron-sulfur cluster + 2 S-Adenosyl-L-methionine + H+ + NAD+ + Octanoate (protein bound) => [2Fe-2S] iron-sulfur cluster + 2 5'-Deoxyadenosine + 2 Fe2+ + Lipoate (protein bound) + 2 L-Methionine + NADH in the cytosol. Lipoate synthase, encoded by WP_029073722.1.
- [2Fe-2S] iron-sulfur cluster + S-Adenosyl-L-methionine + Dethiobiotin => [2Fe-1S] desulfurated iron-sulfur cluster + Biotin + 5'-Deoxyadenosine + H+ + L-Methionine in the cytosol. Biotin synthase, encoded by WP_029074970.1.
- [2Fe-1S] desulfurated iron-sulfur cluster + ATP + H2O + SufBCD scaffold complex + SufSE with bound sulfur => ADP + 5 H+ + Phosphate + SufBCD with bound [2Fe-2S] cluster + SufSE sulfur acceptor complex in the cytosol. SUF [2Fe-2S] regeneration, encoded by WP_029074029.1 and WP_029074030.1 and WP_029074031.1 and WP_029074032.1 and WP_084639978.1.
- ATP + FADH2 + 2 Fe2+ + H2O + SufBCD with bound [2Fe-2S] cluster + 2 SufSE with bound sulfur => ADP + FAD + 7 H+ + Phosphate + SufBCD with two bound [2Fe-2S] clusters + 2 SufSE sulfur acceptor complex in the cytosol. SUF [2Fe-2S] Synthesis II, no gene assigned.
- FADH2 + 2 H+ + SufBCD with two bound [2Fe-2S] clusters => FAD + SufBCD with bound [4Fe-4S] cluster in the cytosol. SUF [4Fe-4S] Reduction, encoded by WP_029074030.1 and WP_029074031.1 and WP_029074032.1.
- 4 H+ + SufBCD with bound [4Fe-4S] cluster => [4Fe-4S] iron-sulfur cluster + SufBCD scaffold complex in the cytosol. SUF [4Fe-4S] Transfer, encoded by WP_029073964.1 and WP_029074030.1 and WP_029074031.1 and WP_029074032.1.
- L-Cysteine + SufSE sulfur acceptor complex => L-Alanine + SufSE with bound sulfur in the cytosol. SUF Cysteine desulfuration, encoded by WP_029074029.1 and WP_084639978.1.
- 4 H+ + SufBCD with bound [2Fe-2S] cluster => [2Fe-2S] iron-sulfur cluster + SufBCD scaffold complex in the cytosol. SUF [2Fe-2S] Transfer, encoded by WP_029073964.1 and WP_029074030.1 and WP_029074031.1 and WP_029074032.1.
- 3-Methyl-2-oxobutanoate + H2O + 5,10-Methylenetetrahydrofolate => 2-Dehydropantoate + 5,6,7,8-Tetrahydrofolate in the cytosol. 3-methyl-2-oxobutanoate hydroxymethyltransferase (EC 2.1.2.11), encoded by WP_029074183.1.
- 2-Dehydropantoate + H+ + NADPH => NADP+ + (R)-Pantoate in the cytosol. 2-dehydropantoate 2-reductase (EC 1.1.1.169), encoded by WP_029076136.1.
- H2O + NAD+ => AMP + 2 H+ + NMN in the cytosol. NAD diphosphatase (EC 3.6.1.9), encoded by WP_029076177.1 or WP_029076973.1.
- ATP + H+ + NMN => NAD+ + Diphosphate in the cytosol. Nicotinamide-nucleotide adenylyltransferase (EC 2.7.7.18), encoded by WP_051231314.1.
- ATP + NAD+ => ADP + H+ + NADP+ in the cytosol. NAD kinase (EC 2.7.1.23), encoded by WP_029074870.1.
- ATP + Deamino-NAD+ + Ammonium => AMP + H+ + NAD+ + Diphosphate in the cytosol. NAD synthase (nh3) (EC 6.3.1.5), encoded by WP_029075394.1.
- H2O + Nicotinamide => Nicotinate + Ammonium in the cytosol. Nicotinamidase (EC 3.5.1.19), encoded by WP_029076640.1 or WP_029077209.1.
- ATP + H2O + Nicotinate + 5-Phospho-alpha-D-ribose 1-diphosphate => ADP + Nicotinate D-ribonucleotide + Phosphate + Diphosphate in the cytosol. Nicotinic acid mononucleotide pyrophosphorylase (EC 6.3.4.21), encoded by WP_029074892.1.
- ATP + N Ribosylnicotinamide C11H15N2O5 => ADP + H+ + NMN in the cytosol. Ribosylnicotinamide kinase (EC 2.7.1.22), encoded by WP_051231320.1.
- ATP + H+ + L-Serine <=> Diphosphate + L-seryl-AMP in the cytosol. (L-seryl)adenylate synthase, encoded by WP_084640072.1.

Genes: WP_029075739.1, WP_029073693.1, WP_029074159.1, WP_035830216.1, WP_029076219.1, WP_029076591.1, WP_051231970.1, WP_029075097.1, WP_029073812.1, WP_029073417.1, WP_029073901.1, WP_029075240.1, WP_029073849.1, WP_029074970.1, WP_029075714.1, WP_029073900.1, WP_084639658.1, WP_029076374.1, WP_029077224.1, WP_029074317.1, WP_029077069.1, WP_029074117.1, WP_029076155.1, WP_029075435.1, WP_029077170.1, WP_029076648.1, WP_029074434.1, WP_029075436.1, WP_029075120.1, WP_029075713.1, WP_029077163.1, WP_051231387.1, WP_029074960.1, WP_029077045.1, WP_084639885.1, WP_029074906.1, WP_029075530.1, WP_029077185.1, WP_029077259.1, WP_029076136.1, WP_051230939.1, WP_029075664.1, WP_029076542.1, WP_029076661.1, WP_051231408.1, WP_029075443.1, WP_051231721.1, WP_029075821.1, WP_029074228.1, WP_035830644.1, WP_084640108.1, WP_029074297.1, WP_029075048.1, WP_029073979.1, WP_029073485.1, WP_029076040.1, WP_029075406.1, WP_029077226.1, WP_029073889.1, WP_029074858.1, WP_029075789.1, WP_029075753.1, WP_029074006.1, WP_029076654.1, WP_084639707.1, WP_029075437.1, WP_051231060.1, WP_029075431.1, WP_029073722.1, WP_051231270.1, WP_029073718.1, WP_051231537.1, WP_029074183.1, WP_029075715.1, WP_084639935.1, WP_029076177.1, WP_029076973.1, WP_029074870.1, WP_029075394.1, WP_029074892.1, WP_051231314.1, WP_029076640.1, WP_029077209.1, WP_029077055.1, WP_029075421.1, WP_029075761.1, WP_029074153.1, WP_084639774.1, WP_029077244.1, WP_035829885.1, WP_029077056.1, WP_029075521.1, WP_029077264.1, WP_029073917.1, WP_029073810.1, WP_029073811.1, WP_051231320.1, WP_029074029.1, WP_029074030.1, WP_029074031.1, WP_029074032.1, WP_084639978.1, WP_029073964.1, WP_084640072.1, WP_029074537.1, WP_029073808.1, WP_029075835.1, WP_084639668.1, WP_029077263.1